EMBL GEMs Paenibacillus harenae DSM 16969: Inorganic Ion Transport and Metabolism
Organism: Paenibacillus harenae DSM 16969
24 reactions and 14 genes.
The model file names no subsystems; reactions are grouped by the subsystem or pathway that their identifiers have in BiGG, VMH, KEGG or MetaCyc, so a group may be only a fragment of its pathway.

- Cadmium [periplasm] -> Cadmium [cytosol]. Cadmium (+2) transport in via permease (no H+), no gene assigned.
- H+ [cytosol] + 2 Chloride [periplasm] -> 2 Chloride [cytosol] + H+ [periplasm]. Chloride transport out via proton antiport (2:1) (periplasm), no gene assigned.
- 4 Cu+ + 4 H+ + O2 -> 4 Cu2+ + 2 H2O in the periplasm. Cuprous Oxidase (Cu+1) (EC 1.16.3), encoded by WP_028608448.1.
- Cu2+ [periplasm] -> Cu2+ [cytosol]. Copper transport in via permease (no H+), no gene assigned.
- Reduced FMN + Methanesulfonate + O2 -> Formaldehyde + FMN + H+ + H2O + Sulfite in the cytosol. FMNH2-dependent monooxygenase (methanesulfonate) (EC 1.14.14.5), no gene assigned.
- ATP [cytosol] + H2O [cytosol] + Fe2+ [periplasm] -> ADP [cytosol] + Fe2+ [cytosol] + H+ [cytosol] + Phosphate [cytosol]. Iron (II) transport via ABC system (periplasm), encoded by WP_028610141.1.
- ATP [cytosol] + H2O [cytosol] + Fe(III)hydroxamate [periplasm] -> ADP [cytosol] + Fe(III)hydroxamate [cytosol] + H+ [cytosol] + Phosphate [cytosol]. Ferric-dicitrate transport via ABC system (periplasm), no gene assigned.
- 2 Fe(III)hydroxamate + Reduced riboflavin -> 2 Fe2+ + 2 Fe(III)hydoxamate, unloaded + 2 H+ + Riboflavin in the cytosol. Fe(III)hydroxamate reductase, no gene assigned.
- Fe(III)hydoxamate, unloaded [cytosol] + H+ [periplasm] -> H+ [cytosol] + Fe(III)hydoxamate, unloaded [periplasm]. Fe(III)hydroxamate unloaded secretion, no gene assigned.
- Fe(III)hydoxamate, unloaded [periplasm] + H+ [periplasm] -> H+ [cytosol] + Fe(III)hydoxamate, unloaded [extracellular space]. Fe(III)hydroxamate unloaded secretion (extracellular), no gene assigned.
- 4 Fe2+ + 4 H+ + O2 -> 4 Fe3+ + 2 H2O in the periplasm. Ferroxidase (EC 1.16.3.1), encoded by WP_028608448.1.
- ATP [cytosol] + H2O [cytosol] + Magnesium [periplasm] -> ADP [cytosol] + H+ [cytosol] + Magnesium [cytosol] + Phosphate [cytosol]. Magnesium (Mg+2) ABC transporter (ubtake, periplasm) (EC 3.6.3.2), encoded by WP_028609121.1.
- ATP [cytosol] + H2O [cytosol] + Molybdate [periplasm] -> ADP [cytosol] + H+ [cytosol] + Molybdate [cytosol] + Phosphate [cytosol]. Molybdate transport via ABC system (periplasm) (EC 3.6.3.29), encoded by WP_028612140.1 and WP_029192172.1 and WP_029192173.1 and WP_084134831.1.
- Sodium [cytosol] + H+ [periplasm] -> H+ [cytosol] + Sodium [periplasm]. Sodium transport out via proton antiport (cytoplasm to periplasm), encoded by WP_028612835.1 or WP_028612854.1 or WP_036720701.1.
- Ammonium [periplasm] <-> Ammonium [cytosol]. Ammonia reversible transport (periplasm), spontaneous (no gene).
- Nickel [cytosol] + H+ [periplasm] -> H+ [cytosol] + Nickel [periplasm]. Nickle (Ni+2) transport out via proton antiport (periplasm), no gene assigned.
- O2 [periplasm] <-> O2 [cytosol]. O2 transport via diffusion (periplasm), spontaneous (no gene).
- ATP [cytosol] + H2O [cytosol] + Salmochelin-S4-Fe-III [periplasm] -> ADP [cytosol] + H+ [cytosol] + Phosphate [cytosol] + Salmochelin-S4-Fe-III [cytosol]. Salmochelin S4 Fe III transport via ABC system periplasm, no gene assigned.
- Reduced riboflavin + 2 Salmochelin-S4-Fe-III -> 2 Fe2+ + 2 H+ + Riboflavin + 2 Salmochelin-S4 in the cytosol. Salmochelin S4 Fe III reduction Fe III unloading, no gene assigned.
- H+ [periplasm] + Salmochelin-S4 [periplasm] -> H+ [cytosol] + Salmochelin-S4 [extracellular space]. Salmochelin S4 transport secretion periplasm, no gene assigned.
- ATP [cytosol] + H2O [cytosol] + Sulfate [periplasm] -> ADP [cytosol] + H+ [cytosol] + Phosphate [cytosol] + Sulfate [cytosol]. Sulfate transport via ABC system (periplasm) (EC 3.6.3.25), encoded by (WP_028612140.1 and WP_028612141.1 and WP_036719928.1 and WP_051251259.1) or (WP_028612140.1 and WP_029192172.1 and WP_029192173.1 and WP_084134831.1).
- ATP [cytosol] + H2O [cytosol] + Thiosulfate [periplasm] -> ADP [cytosol] + H+ [cytosol] + Phosphate [cytosol] + Thiosulfate [cytosol]. Thiosulfate transport via ABC system (periplasm) (EC 3.6.3.25), encoded by WP_028612140.1 and WP_029192172.1 and WP_029192173.1 and WP_084134831.1.
- H+ [periplasm] + Potassium [periplasm] -> H+ [cytosol] + Potassium [cytosol]. Potassium transport in via proton symport (periplasm), encoded by WP_028608546.1.
- Potassium [cytosol] + H+ [periplasm] -> H+ [cytosol] + Potassium [periplasm]. Potassium transport out via proton antiport (periplasm), encoded by WP_028612854.1 or WP_036720701.1.